Organism: Chlorocebus sabaeus
Source: Rat Genome Database Pathway Ontology annotations
Evidence codes: ISO sequence orthology

Genes annotated directly (4):
- KCNJ14 (potassium inwardly rectifying channel subfamily J member 14): ISO PMID:15936845
- KCNJ12 (potassium inwardly rectifying channel subfamily J member 12): ISO PMID:15936845
- KCNJ2 (potassium inwardly rectifying channel subfamily J member 2): ISO PMID:15936845
- KCNJ4 (potassium inwardly rectifying channel subfamily J member 4): ISO PMID:15936845

Further genes annotated to more specific terms (126):
- CDK5 (cyclin dependent kinase 5)
- GNG12 (G protein subunit gamma 12)
- HTR6 (5-hydroxytryptamine receptor 6)
- GRIN2B (glutamate ionotropic receptor NMDA type subunit 2B)
- PRKACA (protein kinase cAMP-activated catalytic subunit alpha)
- LNPEP (leucyl and cystinyl aminopeptidase)
- DNM1 (dynamin 1)
- DRD4 (dopamine receptor D4)
- SLC5A7 (solute carrier family 5 member 7)
- CHRNA5 (cholinergic receptor nicotinic alpha 5 subunit)
- DRD3 (dopamine receptor D3)
- ARRB1 (arrestin beta 1)
- CHRM3 (cholinergic receptor muscarinic 3)
- CREB1 (cAMP responsive element binding protein 1)
- DRD1 (dopamine receptor D1)
- GNAS (GNAS complex locus)
- PPP2R5D (protein phosphatase 2 regulatory subunit B'delta)
- PRKACG (protein kinase cAMP-activated catalytic subunit gamma)
- ADRB2 (adrenoceptor beta 2)
- GNA14 (G protein subunit alpha 14)
- PIP5K1C (phosphatidylinositol-4-phosphate 5-kinase type 1 gamma)
- PPP2CA (protein phosphatase 2 catalytic subunit alpha)
- RGS7 (regulator of G protein signaling 7)
- AP2M1 (adaptor related protein complex 2 subunit mu 1)
- PPP1CB (protein phosphatase 1 catalytic subunit beta)
- GRK2 (G protein-coupled receptor kinase 2)
- PPP2CB (protein phosphatase 2 catalytic subunit beta)
- GRIN3B (glutamate ionotropic receptor NMDA type subunit 3B)
- HTR7 (5-hydroxytryptamine receptor 7)
- DRD5 (dopamine receptor D5)
- EPN1 (epsin 1)
- CHRM4 (cholinergic receptor muscarinic 4)
- CHRND (cholinergic receptor nicotinic delta subunit)
- CHRNB3 (cholinergic receptor nicotinic beta 3 subunit)
- CLTC (clathrin heavy chain)
- PPP3CB (protein phosphatase 3 catalytic subunit beta)
- CHRNA6 (cholinergic receptor nicotinic alpha 6 subunit)
- DNM3 (dynamin 3)
- SH3GL3 (SH3 domain containing GRB2 like 3, endophilin A3)
- GLRB (glycine receptor beta)
- PTK2 (protein tyrosine kinase 2)
- EGR1 (early growth response 1)
- CHRNB4 (cholinergic receptor nicotinic beta 4 subunit)
- GRIN3A (glutamate ionotropic receptor NMDA type subunit 3A)
- RGS2 (regulator of G protein signaling 2)
- GNA11 (G protein subunit alpha 11)
- GRK6 (G protein-coupled receptor kinase 6)
- SRC (SRC proto-oncogene, non-receptor tyrosine kinase)
- CHRM1 (cholinergic receptor muscarinic 1)
- DNMBP (dynamin binding protein)
- MUSK (muscle associated receptor tyrosine kinase)
- GNAI2 (G protein subunit alpha i2)
- GNAL (G protein subunit alpha L)
- SNX13 (sorting nexin 13)
- CHRNB2 (cholinergic receptor nicotinic beta 2 subunit)
- CHRNE (cholinergic receptor nicotinic epsilon subunit)
- SH3GL1 (SH3 domain containing GRB2 like 1, endophilin A2)
- PPP3CC (protein phosphatase 3 catalytic subunit gamma)
- AP2A1 (adaptor related protein complex 2 subunit alpha 1)
- DRD2 (dopamine receptor D2)
- RGS4 (regulator of G protein signaling 4)
- KCND3 (potassium voltage-gated channel subfamily D member 3)
- AP2A2 (adaptor related protein complex 2 subunit alpha 2)
- GRIN1 (glutamate ionotropic receptor NMDA type subunit 1)
- CSNK1A1 (casein kinase 1 alpha 1)
- ITSN1 (intersectin 1)
- GPHN (gephyrin)
- GPER1 (G protein-coupled estrogen receptor 1)
- CHRNB1 (cholinergic receptor nicotinic beta 1 subunit)
- AP2B1 (adaptor related protein complex 2 subunit beta 1)
- CHRNA4 (cholinergic receptor nicotinic alpha 4 subunit)
- LOC103245932 (neuronal acetylcholine receptor subunit alpha-7)
- SH3GL2 (SH3 domain containing GRB2 like 2, endophilin A1)
- KCND1 (potassium voltage-gated channel subfamily D member 1)
- HSPA8 (heat shock protein family A (Hsp70) member 8)
- ARRB2 (arrestin beta 2)
- GNAQ (G protein subunit alpha q)
- GRK5 (G protein-coupled receptor kinase 5)
- GRIK1 (glutamate ionotropic receptor kainate type subunit 1)
- ADCY2 (adenylate cyclase 2)
- RGS7BP (regulator of G protein signaling 7 binding protein)
- GNB1 (G protein subunit beta 1)
- PPP3CA (protein phosphatase 3 catalytic subunit alpha)
- PTPN5 (protein tyrosine phosphatase non-receptor type 5)
- AGRN (agrin)
- SLC18A3 (solute carrier family 18 member A3)
- CHRNA10 (cholinergic receptor nicotinic alpha 10 subunit)
- CHRNG (cholinergic receptor nicotinic gamma subunit)
- RGS6 (regulator of G protein signaling 6)
- PRKACB (protein kinase cAMP-activated catalytic subunit beta)
- DOK7 (docking protein 7)
- CHRNA9 (cholinergic receptor nicotinic alpha 9 subunit)
- AGT (angiotensinogen)
- CLTA (clathrin light chain A)
- CHRNA1 (cholinergic receptor nicotinic alpha 1 subunit)
- GRIN2A (glutamate ionotropic receptor NMDA type subunit 2A)
- CHRM5 (cholinergic receptor muscarinic 5)
- CHRM2 (cholinergic receptor muscarinic 2)
- ADCY5 (adenylate cyclase 5)
- ACHE (acetylcholinesterase (Yt blood group))
- AP2S1 (adaptor related protein complex 2 subunit sigma 1)
- ESR1 (estrogen receptor 1)
- PPP1CA (protein phosphatase 1 catalytic subunit alpha)
- PPP1R1B (protein phosphatase 1 regulatory inhibitor subunit 1B)
- ADRB1 (adrenoceptor beta 1)
- GNAO1 (G protein subunit alpha o1)
- GLRA1 (glycine receptor alpha 1)
- KCND2 (potassium voltage-gated channel subfamily D member 2)
- PPP1CC (protein phosphatase 1 catalytic subunit gamma)
- CHRNA2 (cholinergic receptor nicotinic alpha 2 subunit)
- STXBP1 (syntaxin binding protein 1)
- PPP2R3A (protein phosphatase 2 regulatory subunit B''alpha)
- HTR4 (5-hydroxytryptamine receptor 4)
- SYNJ1 (synaptojanin 1)
- GRK3 (G protein-coupled receptor kinase 3)
- SNAP91 (synaptosome associated protein 91)
- RAPSN (receptor associated protein of the synapse)
- CHRNA3 (cholinergic receptor nicotinic alpha 3 subunit)
- DNAJC6 (DnaJ heat shock protein family (Hsp40) member C6)
- RGS9 (regulator of G protein signaling 9)
- CLTB (clathrin light chain B)
- GNAI1 (G protein subunit alpha i1)
- CHAT (choline O-acetyltransferase)
- EPS15 (epidermal growth factor receptor pathway substrate 15)
- GSK3B (glycogen synthase kinase 3 beta)
- LRP4 (LDL receptor related protein 4)

Pathway: neuron-to-neuron signaling pathway via the chemical synapse
A neurotransmitter-releasing pathway of neuron-to-neuron communication. It involves fusion of neurotransmitter-filled synaptic vesicles with the plasma membrane and activation of postsynaptic receptors. It also involves recycling and re-release of synaptic vesicles.
Identifier: PW:0000274
Parent terms: is a neuron-to-neuron signaling pathways
Child terms with annotated genes: dopamine signaling pathway (42); excitatory synaptic transmission pathway (16); Inhibitory synaptic transmission pathway (3); epinephrine signaling pathway (8); acetylcholine signaling pathway (40); serotonin signaling pathway (12); synaptic vesicle cycle pathway (23)
